A KEGG organism pathway
Organism: Catenulispora acidiphila (Prokaryotes > Bacteria > Actinomycetota > Catenulispora)
Genes are placed on KEGG's reference pathway by orthology. The organism may not use every step.

Reactions
Homogentisate => 4-Maleylacetoacetate. Homogentisate + Oxygen <=> 4-Maleylacetoacetate (R02519, EC 1.13.11.5). Catalysed by homogentisate 1,2-dioxygenase: Caci_1684.
4-Fumarylacetoacetate => Fumarate + Acetoacetate. Acetoacetate + Fumarate <=> 4-Fumarylacetoacetate + H2O (R01364, EC 3.7.1.2). Catalysed by fumarylacetoacetase: Caci_1686.
Acrylic acid => Propenoyl-CoA. Acetyl-CoA + Acrylic acid <=> Acetate + Propenoyl-CoA (R05509, EC 2.8.3.12). Catalysed by glutaconate CoA-transferase, subunit A: Caci_2126; glutaconate CoA-transferase, subunit B: Caci_2127.
Acrylamide => Acrylic acid. Acrylic acid + Ammonia <=> Acrylamide + H2O (R05551, EC 3.5.1.4). Catalysed by amidase: Caci_1505.
2-Phenylacetamide => Phenylacetic acid. 2-Phenylacetamide + H2O <=> Phenylacetic acid + Ammonia (R02540, EC 3.5.1.4). Catalysed by amidase: Caci_1505.

The pathway described above: Styrene degradation - Catenulispora acidiphila
KEGG pathway cai00643
Class: Metabolism > Xenobiotics biodegradation and metabolism
